# RNA biosynthesis > organelle machinery > RNA polymerase activities > plastid-encoded RNA polymerase (PEP) complex > essential co-factor components > component PAP11/MURE

Organism: Trifolium pratense
Source: MapMan bin assignment (PLAZA 5.0)

Genes assigned to this bin (1):
- TPR.G12960

Identifier: 15.6.1.2.2.11
Parent bin: RNA biosynthesis > organelle machinery > RNA polymerase activities > plastid-encoded RNA polymerase (PEP) complex > essential co-factor components
